Pathway: Glycerolipid metabolism - Propioniciclava coleopterorum
KEGG pathway prv00561
Organism: Propioniciclava coleopterorum (Prokaryotes > Bacteria > Actinomycetota > Propioniciclava)
The steps and any description are KEGG's general ones. This genome's genes are matched to them by orthology.
Only part of this genome's gene assignments is listed here.
Class: Metabolism > Lipid metabolism

## Reactions
  sn-Glycerol 3-phosphate => Glycerol. sn-Glycerol 3-phosphate + H2O <=> Glycerol + Orthophosphate (R00841, EC 3.1.3.21). Catalysed by glycerol-1-phosphatase: G7070_14360.
  1,2-Diacyl-sn-glycerol => Phosphatidate. ATP + 1,2-Diacyl-sn-glycerol <=> ADP + Phosphatidate (R02240, EC 2.7.1.107). Catalysed by diacylglycerol kinase (ATP): G7070_15085.
  1,2-Diacyl-sn-glycerol => 1,2-Diacyl-3-alpha-D-glucosyl-sn-glycerol. UDP-glucose + 1,2-Diacyl-sn-glycerol <=> UDP + 1,2-Diacyl-3-alpha-D-glucosyl-sn-glycerol (R10850, EC 2.4.1.337). Catalysed by 1,2-diacylglycerol 3-alpha-glucosyltransferase: G7070_06030.
  Glycerone => Glycerone phosphate. Phosphoenolpyruvate + Glycerone <=> Pyruvate + Glycerone phosphate (R01012, EC 2.7.1.121). Catalysed by phosphoenolpyruvate---glycerone phosphotransferase subunit DhaK: dhaK (G7070_13250); phosphoenolpyruvate---glycerone phosphotransferase subunit DhaL: dhaL (G7070_13255).
  D-Glycerate => 2-Phospho-D-glycerate. D-Glycerate + ATP <=> 2-Phospho-D-glycerate + ADP (R08572, EC 2.7.1.165). Catalysed by glycerate 2-kinase: G7070_00955.
